Organism: Podilymbus podiceps. Proteins placed by automatic annotation (unreviewed entries).

Member: non-specific serine/threonine protein kinase (EC 2.7.11.1). Genes: Dcaf1 (PODPOD_R08185, A0A7L0SXD2)
  L-seryl-[protein] + ATP = O-phospho-L-seryl-[protein] + ADP + H(+) [RHEA:17989]
  L-threonyl-[protein] + ATP = O-phospho-L-threonyl-[protein] + ADP + H(+) [RHEA:46608]
Member: small monomeric GTPase (EC 3.6.5.2). Genes: Rab40b (PODPOD_R08414, A0A7L0SQE4), Rab40c (PODPOD_R12268, A0A7L0T460)
  GTP + H2O = GDP + phosphate + H(+) [RHEA:19669]
Other members. Genes: Socs5 (PODPOD_R11960, A0A7L0SEW1), Asb2 (PODPOD_R04493, A0A7L0SF60), Spsb1 (PODPOD_R04466, A0A7L0SFE7), Ube4b (PODPOD_R04436, A0A7L0SGB0), Cul4b (PODPOD_R04670, A0A7L0SH59), Asb7 (PODPOD_R03197, A0A7L0SHL8), Ubac1 (PODPOD_R12076, A0A7L0SI23), Mib2 (PODPOD_R03223, A0A7L0SIY4), Klhl25 (PODPOD_R04775, A0A7L0SIZ0), Klhl17 (PODPOD_R13454, A0A7L0SJ04), Mib1 (PODPOD_R06189, A0A7L0SJV1), Rnf182_0 (PODPOD_R05356, A0A7L0SK40), Hecw1 (PODPOD_R05199, A0A7L0SKE6), Mylip (PODPOD_R02194, A0A7L0SKI9), Rad18 (PODPOD_R08086, A0A7L0SKM1), Rnf114 (PODPOD_R04897, A0A7L0SKT4), Socs1_0 (PODPOD_R01920, A0A7L0SM30), Trip12 (PODPOD_R03649, A0A7L0SN88), Rnf146 (PODPOD_R06415, A0A7L0SPD1), Anapc2 (PODPOD_R09089, A0A7L0SQD7), Dcaf13 (PODPOD_R10925, A0A7L0SQH3), Tiparp (PODPOD_R13901, A0A7L0SRI3), Klhl3 (PODPOD_R01674, A0A7L0SRI6), Dtx3l_0 (PODPOD_R06280, A0A7L0SRJ4), Nedd4l (PODPOD_R13930, A0A7L0SRS5), Crbn (PODPOD_R02627, A0A7L0SSJ9), Fbxo25 (PODPOD_R05154, A0A7L0SSQ2), Socs4 (PODPOD_R03576, A0A7L0ST00), Asb3 (PODPOD_R09530, A0A7L0ST28), Ubr1 (PODPOD_R00087, A0A7L0STA6), Hectd1 (PODPOD_R00998, A0A7L0STC3), Siah2 (PODPOD_R07702, A0A7L0SUP7), Ifi35_1 (PODPOD_R15510, A0A7L0SV08), Neurl2 (PODPOD_R11918, A0A7L0SVC7), Cul3 (PODPOD_R06670, A0A7L0SVL1), Rnf182_1 (PODPOD_R03136, A0A7L0SW51), Cbll1 (PODPOD_R11083, A0A7L0SW67), Klhl36 (PODPOD_R09465, A0A7L0SWA8), March4 (PODPOD_R09736, A0A7L0SWE1), Dtx3l_1 (PODPOD_R04540, A0A7L0SWG8), Ubr3 (PODPOD_R09299, A0A7L0SWG9), Cblb (PODPOD_R07324, A0A7L0SWR7), Fbxo5 (PODPOD_R01046, A0A7L0SWW1), March11 (PODPOD_R08346, A0A7L0SWZ2), Klhl22 (PODPOD_R03420, A0A7L0SXG9), Uba6 (PODPOD_R12099, A0A7L0SXI2), Fbxo31 (PODPOD_R01908, A0A7L0SYT7), Mkrn1_1 (PODPOD_R12770, A0A7L0SZI9), Asb14 (PODPOD_R09561, A0A7L0SZU4), Fbxo32 (PODPOD_R02228, A0A7L0T0F8), Asb13 (PODPOD_R11617, A0A7L0T0W5), Ube4a (PODPOD_R01775, A0A7L0T0Y7), Traf6 (PODPOD_R10125, A0A7L0T1D6), Ltn1_1 (PODPOD_R01335, A0A7L0T349), Asb9 (PODPOD_R09756, A0A7L0T360), Socs3 (PODPOD_R04728, A0A7L0T362), Rnf20 (PODPOD_R11517, A0A7L0T4F1), Asb1 (PODPOD_R01066, A0A7L0T4Q5), Spsb3 (PODPOD_R12275, A0A7L0T5Q1), Fbxo45 (PODPOD_R01574, A0A7L0T5Q3), Cbl (PODPOD_R06660, A0A7L0T637), Ltn1_0 (PODPOD_R01334, A0A7L0T682), Asb11 (PODPOD_R09759, A0A7L0T693), Asb15 (PODPOD_R14144, A0A7L0T6G3), Spop (PODPOD_R09546, A0A7L0T6T1), Klhl21 (PODPOD_R09344, A0A7L0T741), Siah3 (PODPOD_R12836, A0A7L0T758), Rnf138 (PODPOD_R05754, A0A7L0T873), Wsb1 (PODPOD_R06971, A0A7L0T8P2), Asb18 (PODPOD_R04238, A0A7L0T8Y7), Spsb4 (PODPOD_R08760, A0A7L0T989), Uhrf2 (PODPOD_R04161, A0A7L0TA20), Rnf2 (PODPOD_R14496, A0A7L0TA69), Siah1 (PODPOD_R02780, A0A7L0TAA0), Herc2 (PODPOD_R09987, A0A7L0TAL2), Smurf1 (PODPOD_R00465, A0A7L0TAQ1), Asb10 (PODPOD_R03298, A0A7L0TAZ1), Fbxo43 (PODPOD_R05458, A0A7L0TBE8), Klhl15 (PODPOD_R02675, A0A7L0TBL2), Dtx2 (PODPOD_R08117, A0A7L0TBY2), Rnf152 (PODPOD_R10219, A0A7L0TC51), Rbck1 (PODPOD_R07327, A0A7L0TCA7), Znrf3 (PODPOD_R02731, A0A7L0TD29), Anapc16 (PODPOD_R14748, A0A7L0TD58), Asb5 (PODPOD_R04020, A0A7L0TDB1), Asb12 (PODPOD_R04060, A0A7L0TDY3), Rnf43 (PODPOD_R09971, A0A7L0TFC7), Cul1 (PODPOD_R01407, A0A7L0TFI2), Dtx4 (PODPOD_R12422, A0A7L0TFZ1), Socs6 (PODPOD_R08860, A0A7L0TGJ1), Cish (PODPOD_R02809, A0A7L0TGL8), Ddb1 (PODPOD_R12792, A0A7L0TGV4), Sh3rf3 (PODPOD_R11800, A0A7L0TGW4), Socs7 (PODPOD_R07150, A0A7L0TH80), Kctd21 (PODPOD_R14554, A0A7L0THE0), Cul5 (PODPOD_R08731, A0A7L0THV5), Wsb2 (PODPOD_R05510, A0A7L0TIE9), Dtx1 (PODPOD_R05511, A0A7L0TJA5), Prpf19 (PODPOD_R04213, A0A7L0TJM1), Rnf166 (PODPOD_R13205, A0A7L0TJZ9), Asb6 (PODPOD_R14746, A0A7L0TK66)

Pathway: protein ubiquitination (protein modification) in Podilymbus podiceps.
